1944635.3 (emmamglass/ProbioticsAndWomensHealth): Fatty Acid Degradation
Organism: Sutterella seckii
7 reactions and 8 genes.
The model file names no subsystems; reactions are grouped by the subsystem or pathway that their identifiers have in BiGG, VMH, KEGG or MetaCyc, so a group may be only a fragment of its pathway.
Gene identifiers with a prefix, such as fnu:FN1424, appear to be sequence matches in KEGG and can belong to other species.

- FAD + Butyryl-CoA ⇌ Crotonyl-CoA + FADH2 in the cytosol. Butanoyl-CoA:oxygen 2-oxidoreductase (EC 1.3.3.6, 1.3.8.1, 1.3.99.-), encoded by fnu:FN1424 or bts:Btus_1728.
- H2O + Crotonyl-CoA ⇌ (S)-3-Hydroxybutyryl-CoA in the cytosol. Probable Enoyl-Coa Hydratase/Isomerase (EC 4.2.1.-, 4.2.1.17, 4.2.1.55), encoded by zdf:AN401_12610 or dex:HWD60_13890.
- (2E)-Dodecenoyl-CoA + FADH2 → Lauroyl-CoA + FAD in the cytosol. Lauroyl-CoA:(acceptor) 2,3-oxidoreductase (EC 1.3.3.6, 1.3.99.-, 1.3.99.13), encoded by bts:Btus_1728.
- (2E)-Octenoyl-CoA + FADH2 → Octanoyl-CoA + FAD in the cytosol. Octanoyl-CoA:oxygen 2-oxidoreductase (EC 1.3.3.6, 1.3.99.-, 1.3.99.13), encoded by bts:Btus_1728.
- (2E)-Decenoyl-CoA + FADH2 → Decanoyl-CoA + FAD in the cytosol. Decanoyl-CoA:(acceptor) 2,3-oxidoreductase (EC 1.3.3.6, 1.3.99.-, 1.3.99.13), encoded by bts:Btus_1728.
- 1-Alcohol + NAD ⇌ NADH + H+ + RCHO in the cytosol. primary_alcohol:NAD+ oxidoreductase (EC 1.1.1.1, 1.1.1.71), encoded by abut:Ami103574_05030.
- RCHO + H2O + NAD ⇌ Fatty acid + NADH + 2 H+ in the cytosol. Aldehyde:NAD+ oxidoreductase (EC 1.2.1.3, 1.2.1.5), encoded by sutk:FG381_04580 or sutk:FG381_02705 or sld:T261_0279.